One subsystem of EMBL GEMs Marinomonas spartinae CECT 8886, a genome-scale metabolic model of Marinomonas spartinae CECT 8886: 98 reactions and 91 genes.
The model file names no subsystems; reactions are grouped by the subsystem or pathway that their identifiers have in BiGG, VMH, KEGG or MetaCyc, so a group may be only a fragment of its pathway.

1. S-Propane-1,2-diol facilitated transport
   (S)-Propane-1,2-diol [extracellular space] <-> (S)-Propane-1,2-diol [cytosol]
   Genes: WP_067016408.1

2. Lacaldehyde reductase (S-propane-1,2-diol forming), EC 1.1.1.77
   H+ + L-Lactaldehyde + NADH <-> (S)-Propane-1,2-diol + NAD+  (cytosol)
   Genes: WP_067014199.1

3. 2-dehydro-D-gluconate reductase (NADH)
   H+ + NADH + 2-Dehydro-D-gluconate -> D-Gluconate + NAD+  (cytosol)
   Genes: WP_067013833.1

4. Gluconokinase, EC 2.7.1.12
   ATP + D-Gluconate -> 6-Phospho-D-gluconate + ADP + H+  (cytosol)
   Genes: WP_067012668.1

5. 2hh24dd hydratase
   H2O + 2-Hydroxyhepta-2-4-dienedioate -> 2,4-Dihydroxyhept-2-enedioate  (cytosol)
   Genes: WP_067014406.1

6. 2,4-dihydroxyhept-2-ene-1,7-dioic acid aldolase, EC 4.1.2.52
   2,4-Dihydroxyhept-2-enedioate -> Pyruvate + Succinic semialdehyde  (cytosol)
   Genes: WP_067014403.1

7. 2-dehydro-3-deoxy-6-phosphogalactonate aldolase, EC 4.1.2.55
   2-Dehydro-3-deoxy-D-galactonate 6-phosphate <-> Glyceraldehyde 3-phosphate + Pyruvate  (cytosol)
   Genes: WP_067014689.1

8. Methylisocitrate lyase, EC 4.1.3.30
   Methylisocitrate <-> Pyruvate + Succinate  (cytosol)
   Genes: WP_067014219.1 or WP_067016009.1

9. Propanoyl-CoA: succinate CoA-transferase, EC 2.8.3.1
   Propanoyl-CoA + Succinate -> Propionate (n-C3:0) + Succinyl-CoA  (cytosol)
   Genes: WP_067020911.1

10. Acetate-CoA ligase (ADP-forming), EC 6.2.1.13
   ATP + CoA + Propionate (n-C3:0) -> ADP + Phosphate + Propanoyl-CoA  (cytosol)
   Genes: WP_067017548.1

11. 2-methylcitrate synthase, EC 2.3.3.5
   H2O + Oxaloacetate + Propanoyl-CoA -> 2-Methylcitrate + CoA + H+  (cytosol)
   Genes: WP_067014218.1

12. 2-methylcitrate dehydratase, EC 4.2.1.79
   2-Methylcitrate -> Cis-2-Methylaconitate + H2O  (cytosol)
   Genes: WP_067014216.1

13. 2-methylisocitrate dehydratase, EC 4.2.1.99
   Cis-2-Methylaconitate + H2O <-> Methylisocitrate  (cytosol)
   Genes: WP_067017934.1 or WP_067020887.1

14. Phosphate acetyltransferase, EC 2.3.1.8
   Phosphate + Propanoyl-CoA -> CoA + Propanoyl phosphate  (cytosol)
   Genes: WP_067018012.1

15. Propionate kinase, EC 2.7.2.15
   ADP + Propanoyl phosphate <-> ATP + Propionate (n-C3:0)  (cytosol)
   Genes: WP_067018010.1

16. 3-hydroxycinnamate hydroxylase, EC 1.14.13.127
   3-hydroxycinnamic acid + H+ + NADH + O2 -> 2,3-dihydroxicinnamic acid + H2O + NAD+  (cytosol)
   Genes: WP_067020310.1

17. 2,3-dihydroxycinnamate 1,2-dioxygenase, EC 1.13.11.16
   2,3-dihydroxicinnamic acid + O2 -> H+ + 2-hydroxy-6-ketononatrienedioate  (cytosol)

18. 2-hydroxy-6-ketononotrienedioate hydrolase, EC 3.7.1.14
   H2O + 2-hydroxy-6-ketononatrienedioate -> Fumarate + H+ + 2-Oxopent-4-enoate  (cytosol)
   Genes: WP_067015734.1 or WP_067019729.1

19. 2-oxopent-4-enoate hydratase, EC 4.2.1.80
   H2O + 2-Oxopent-4-enoate -> 4-Hydroxy-2-oxopentanoate  (cytosol)
   Genes: WP_067014406.1 or WP_067020313.1

20. 4-hydroxy-2-oxopentanoate aldolase, EC 4.1.3.39
   4-Hydroxy-2-oxopentanoate -> Acetaldehyde + Pyruvate  (cytosol)

21. Aldehyde dehydrogenase (acetaldehyde, NAD), EC 1.2.1.5
   Acetaldehyde + H2O + NAD+ -> Acetate + 2 H+ + NADH  (cytosol)
   Genes: WP_067012707.1 or WP_067013875.1 or WP_067016805.1 or WP_067018893.1 or WP_067020290.1 or WP_067020296.1 or WP_067020884.1

22. Aldehyde dehydrogenase (acetaldehyde, NADP), EC 1.2.1.5
   Acetaldehyde + H2O + NADP+ -> Acetate + 2 H+ + NADPH  (cytosol)
   Genes: WP_067013875.1 or WP_067016805.1

23. 3-(3-hydroxy-phenyl)propionate hydroxylase, EC 1.14.13.127
   3-(3-hydroxy-phenyl)propionate + H+ + NADH + O2 -> 3-(2,3-Dihydroxyphenyl)propanoate + H2O + NAD+  (cytosol)
   Genes: WP_067020310.1

24. 2,3-dihydroxypheylpropionate 1,2-dioxygenase, EC 1.13.11.16
   3-(2,3-Dihydroxyphenyl)propanoate + O2 -> H+ + 2-Hydroxy-6-oxonona-2,4-diene-1,9-dioate  (cytosol)

25. 2-hydroxy-6-ketonona-2,4-dienedioic acid hydrolase, EC 3.7.1.14
   H2O + 2-Hydroxy-6-oxonona-2,4-diene-1,9-dioate -> H+ + 2-Oxopent-4-enoate + Succinate  (cytosol)
   Genes: WP_067015734.1 or WP_067019729.1

26. Arabinose-5-phosphate isomerase, EC 5.3.1.13
   D-Ribulose 5-phosphate <-> D-Arabinose 5-phosphate  (cytosol)
   Genes: WP_083200938.1

27. Adenosine hydrolase, EC 3.2.2.8
   Adenosine + H2O -> Adenine + D-Ribose  (cytosol)
   Genes: WP_067019565.1

28. Ribokinase, EC 2.7.1.15
   ATP + D-Ribose -> ADP + H+ + Alpha-D-Ribose 5-phosphate  (cytosol)
   Genes: WP_067019006.1 or WP_067019561.1

29. Alcohol dehydrogenase (glycerol), EC 1.1.1.72
   D-Glyceraldehyde + H+ + NADH <-> Glycerol + NAD+  (cytosol)
   Genes: WP_067013091.1

30. Glycerol kinase, EC 2.7.1.30
   ATP + Glycerol -> ADP + Glycerol 3-phosphate + H+  (cytosol)
   Genes: WP_067016410.1

31. Glycerol-3-phosphate dehydrogenase (NADP), EC 1.1.1.94
   Glycerol 3-phosphate + NADP+ <-> Dihydroxyacetone phosphate + H+ + NADPH  (cytosol)
   Genes: WP_083200976.1

32. Aldehyde dehydrogenase (phenylacetaldehyde, NAD), EC 1.2.1.5
   H2O + NAD+ + Phenylacetaldehyde <-> 2 H+ + NADH + Phenylacetic acid  (cytosol)
   Genes: WP_067012159.1 or WP_067015332.1

33. Phenylacetate-CoA ligase, EC 6.2.1.30
   ATP + CoA + Phenylacetic acid -> AMP + Phenylacetyl-CoA + Diphosphate  (cytosol)
   Genes: WP_067017205.1

34. Ring 1,2-phenylacetyl-CoA epoxidase (NADPH)
   H+ + NADPH + O2 + Phenylacetyl-CoA -> H2O + NADP+ + Ring 1,2-epoxyphenylacetyl-CoA  (cytosol)

35. Ring 1,2-epoxyphenylacetyl-CoA isomerase (oxepin-CoA forming)
   Ring 1,2-epoxyphenylacetyl-CoA <-> 2-oxepin-2(3H)-ylideneacetyl-CoA  (cytosol)
   Genes: WP_083201048.1

36. Oxepin-CoA hydrolase/ 3-oxo-5,6-dehydrosuberyl-CoA semialdehyde dehydrogenase (NADP+)
   2-oxepin-2(3H)-ylideneacetyl-CoA + 2 H2O + NADP+ -> 3-oxo-5,6-dehydrosuberyl-CoA + 2 H+ + NADPH  (cytosol)
   Genes: WP_067017610.1

37. 3-oxo-5,6-dehydrosuberyl-CoA thiolase, EC 2.3.1.223
   3-oxo-5,6-dehydrosuberyl-CoA + CoA -> 2,3-dehydroadipyl-CoA + Acetyl-CoA  (cytosol)
   Genes: WP_067017161.1 and WP_083201048.1

38. 2,3-dehydroadipyl-CoA hydratase, EC 4.2.1.17
   2,3-dehydroadipyl-CoA + H2O <-> (3S)-3-Hydroxyadipyl-CoA  (cytosol)
   Genes: WP_067020665.1

39. 3-hydroxyadipyl-CoA dehydrogenase (NAD+), EC 1.1.1.35
   (3S)-3-Hydroxyadipyl-CoA + NAD+ <-> H+ + NADH + 3-Oxoadipyl-CoA  (cytosol)

40. Aldehyde dehydrogenase (propanal, NADP)
   H2O + NADP+ + Propanal -> 2 H+ + NADPH + Propionate (n-C3:0)  (cytosol)
   Genes: WP_067013875.1

41. Aldehyde dehydrogenase (butanal, NAD)
   Butanal + H2O + NAD+ -> Butyrate (n-C4:0) + 2 H+ + NADH  (cytosol)
   Genes: WP_067020296.1

42. L-fucose isomerase, EC 5.3.1.3
   D Arabinose <-> D-Ribulose  (cytosol)
   Genes: WP_067021087.1

43. 3,5-cyclic-nucleotide phosphodiesterase
   H2O + Cyclic diguanosine monophosphate -> H+ + 5-Phosphoguanylyl(3->5)guanosine  (cytosol)
   Genes: WP_067011613.1 or WP_067011939.1 or WP_067012670.1 or WP_067013459.1 or WP_067015112.1 or WP_067016094.1 or WP_067019475.1 or WP_067020254.1

44. Cytidine hydrolase, EC 3.2.2.8
   Cytidine + H2O -> Cytosine + D-Ribose  (cytosol)
   Genes: WP_067019565.1

45. Glycerol-2-phosphate phosphatase, EC 3.1.3.19
   Glycerol 2-phosphate + H2O -> Glycerol + Phosphate  (cytosol)
   Genes: WP_067019355.1

46. Glycerol 2-phosphate phosphatase (periplasmic), EC 3.1.3.19
   Glycerol 2-phosphate + H2O -> Glycerol + Phosphate  (periplasm)
   Genes: WP_083201058.1

47. Galactarate dehydratase, EC 4.2.1.42
   D-Galactarate -> 5-Dehydro-4-deoxy-D-glucarate + H2O  (cytosol)
   Genes: WP_067013214.1

48. 5-dehydro-4-deoxyglucarate aldolase, EC 4.1.2.20
   5-Dehydro-4-deoxy-D-glucarate -> 2-Hydroxy-3-oxopropanoate + Pyruvate  (cytosol)
   Genes: WP_067016518.1

49. Tartronate semialdehyde reductase, EC 1.1.1.60
   2-Hydroxy-3-oxopropanoate + H+ + NADH <-> (R)-Glycerate + NAD+  (cytosol)
   Genes: WP_083200716.1

50. Galactonate dehydratase, EC 4.2.1.6
   D-Galactonate -> 2-Dehydro-3-deoxy-D-galactonate + H2O  (cytosol)
   Genes: WP_067011846.1 or WP_067014689.1

51. 2-dehydro-3-deoxygalactonokinase, EC 2.7.1.58
   2-Dehydro-3-deoxy-D-galactonate + ATP -> 2-Dehydro-3-deoxy-D-galactonate 6-phosphate + ADP + H+  (cytosol)
   Genes: WP_067014692.1

52. Aldose-1-epimerase, EC 5.1.3.3
   Beta D-Galactose -> D-Galactose  (periplasm)
   Genes: WP_067018566.1

53. A-galactosidase (melibiose), EC 3.2.1.22
   H2O + Melibiose -> D-Galactose + D-Glucose  (cytosol)
   Genes: WP_067015794.1

54. Galactokinase, EC 2.7.1.6
   ATP + D-Galactose <-> ADP + Alpha-D-Galactose 1-phosphate + H+  (cytosol)

55. UDPglucose--hexose-1-phosphate uridylyltransferase, EC 2.7.7.12
   Alpha-D-Galactose 1-phosphate + UDPglucose <-> D-Glucose 1-phosphate + UDPgalactose  (cytosol)

56. Phosphoglucomutase, EC 5.4.2.5
   D-Glucose 1-phosphate <-> D-Glucose 6-phosphate  (cytosol)
   Genes: WP_067013045.1 or WP_067018002.1 or WP_083200852.1

57. UDPglucose 4-epimerase, EC 5.1.3.2
   UDPglucose <-> UDPgalactose  (cytosol)
   Genes: WP_067012795.1 or WP_067015924.1

58. Xylose isomerase, EC 5.3.1.5
   D-Glucose <-> D-Fructose  (cytosol)
   Genes: WP_067017290.1

59. Hexokinase (D-fructose:ATP), EC 2.7.1.4
   ATP + D-Fructose -> ADP + D-Fructose 6-phosphate + H+  (cytosol)
   Genes: WP_067011533.1 or WP_067018852.1

60. Glucarate dehydratase, EC 4.2.1.40
   D-Glucarate -> 5-Dehydro-4-deoxy-D-glucarate + H2O  (cytosol)
   Genes: WP_067013218.1

61. Hexokinase (D-mannose:ATP), EC 2.7.1.7
   ATP + D-Mannose -> ADP + H+ + D-Mannose 6-phosphate  (cytosol)
   Genes: WP_067018852.1

62. Phosphomannomutase, EC 5.4.2.8
   D-Mannose 1-phosphate <-> D-Mannose 6-phosphate  (cytosol)
   Genes: WP_067013045.1

63. Hydroxypyruvate reductase (NADH), EC 1.1.1.81
   H+ + Hydroxypyruvate + NADH -> (R)-Glycerate + NAD+  (cytosol)
   Genes: WP_067013833.1 or WP_067017033.1 or WP_067017690.1 or WP_067019789.1

64. Hydroxypyruvate reductase (NADPH), EC 1.1.1.81
   H+ + Hydroxypyruvate + NADPH -> (R)-Glycerate + NADP+  (cytosol)
   Genes: WP_067013833.1 or WP_067019789.1

65. Ketoinositol reductase
   Myo-Inositol + NADP+ <-> H+ + NADPH + 2-Inosose  (cytosol)
   Genes: WP_067020818.1

66. B-galactosidase, EC 3.2.1.23
   H2O + Lactose -> D-Galactose + D-Glucose  (cytosol)
   Genes: WP_067014683.1

67. Lactaldehyde dehydrogenase, EC 1.2.1.22
   H2O + L-Lactaldehyde + NAD+ -> 2 H+ + L-Lactate + NADH  (cytosol)
   Genes: WP_067013091.1 or WP_067016805.1 or WP_067020296.1

68. Malate decarboxylating oxidoreductase (decarboxylating), EC 1.1.1.83
   D-Malate + NAD+ -> CO2 + NADH + Pyruvate  (cytosol)
   Genes: WP_067016799.1

69. Mannonate oxidoreductase, EC 1.1.1.57
   D-Mannonate + NAD+ <-> D-Fructuronate + H+ + NADH  (cytosol)
   Genes: WP_067011866.1

70. Maltodextrin glucosidase (maltoheptaose), EC 3.2.1.20
   H2O + Maltoheptaose -> D-Glucose + Maltohexaose  (cytosol)
   Genes: WP_067020506.1

71. Maltodextrin glucosidase (maltohexaose), EC 3.2.1.20
   H2O + Maltohexaose -> D-Glucose + Maltopentaose  (cytosol)
   Genes: WP_067020506.1

72. Maltodextrin glucosidase (maltopentaose), EC 3.2.1.74
   H2O + Maltopentaose -> D-Glucose + Maltotetraose  (cytosol)
   Genes: WP_067020506.1

73. Maltodextrin glucosidase (maltotetraose)
   H2O + Maltotetraose -> D-Glucose + Maltotriose  (cytosol)
   Genes: WP_067020506.1

74. Maltodextrin glucosidase (maltotriose), EC 3.2.1.20
   H2O + Maltotriose -> D-Glucose + Maltose  (cytosol)
   Genes: WP_067020506.1

75. Maltose trehalose isomerase, EC 5.4.99.16
   Trehalose <-> Maltose  (cytosol)
   Genes: WP_067012272.1

76. D-mannonate hydrolyase, EC 4.2.1.8
   D-Mannonate -> 2-Dehydro-3-deoxy-D-gluconate + H2O  (cytosol)
   Genes: WP_067011869.1

77. 2-dehydro-3-deoxygluconokinase, EC 2.7.1.45
   2-Dehydro-3-deoxy-D-gluconate + ATP -> 2-Dehydro-3-deoxy-D-gluconate 6-phosphate + ADP + H+  (cytosol)
   Genes: WP_067011871.1

78. Phosphoglycolate phosphatase, EC 3.1.3.18
   2-Phosphoglycolate + H2O -> Glycolate + Phosphate  (cytosol)
   Genes: WP_067013301.1 or WP_067013410.1

79. Ribose 5-phosphate phosphatase
   H2O + Alpha-D-Ribose 5-phosphate -> Phosphate + D-Ribose  (periplasm)
   Genes: WP_083201058.1

80. Sucrose hydrolyzing enzyme, EC 3.2.1.48
   H2O + Sucrose -> D-Fructose + D-Glucose  (cytosol)
   Genes: WP_067020506.1

81. Taurine dioxygenase, EC 1.14.11.17
   2-Oxoglutarate + O2 + Taurine -> Aminoacetaldehyde + CO2 + H+ + Sulfite + Succinate  (cytosol)
   Genes: WP_067018297.1

82. Trehalose-phosphatase, EC 3.1.3.12
   H2O + Alpha,alpha'-Trehalose 6-phosphate -> Phosphate + Trehalose  (cytosol)
   Genes: WP_067018010.1

83. UDP-N-acetyl-D-galactosamine pyrophosphohydrolase (periplasm), EC 3.6.1.45
   H2O + UDP-N-acetyl-D-galactosamine -> N-Acetyl-D-galactosamine 1-phosphate + 2 H+ + UMP  (periplasm)
   Genes: WP_067011552.1

84. UDP-N-acetyl-D-glucosamine pyrophosphohydrolase (periplasm), EC 3.6.1.45
   H2O + UDP-N-acetyl-D-glucosamine -> N-Acetyl-D-glucosamine 1-phosphate + 2 H+ + UMP  (periplasm)
   Genes: WP_067011552.1

85. UDPgalactose pyrophosphohydrolase, EC 3.6.1.45
   H2O + UDPgalactose -> Alpha-D-Galactose 1-phosphate + 2 H+ + UMP  (periplasm)
   Genes: WP_067011552.1

86. UDPglucose pyrophosphohydrolase, EC 3.6.1.9
   H2O + UDPglucose -> D-Glucose 1-phosphate + 2 H+ + UMP  (periplasm)
   Genes: WP_067011552.1

87. UDP-D-glucuronate pyrophosphohydrolase (periplasm)
   H2O + UDP-D-glucuronate -> D-Glucuronate 1-phosphate + 2 H+ + UMP  (periplasm)
   Genes: WP_067011552.1

88. Uridine hydrolase, EC 3.2.2.3
   H2O + Uridine -> D-Ribose + Uracil  (cytosol)
   Genes: WP_067019565.1

89. 3-methyl-2-oxopentanoate dehydrogenase (ferredoxin)
   (S)-3-Methyl-2-oxopentanoate + CoA + Ferredoxin (oxidized form 4:2) <-> CO2 + H+ + 2-Methylbutanoyl-CoA + Ferredoxin (reduced form 4:2)  (cytosol)

90. Xylose isomerase, EC 5.3.1.5
   D-Xylose <-> D-Xylulose  (cytosol)
   Genes: WP_067017290.1

91. Xylulokinase, EC 2.7.1.17
   ATP + D-Xylulose -> ADP + H+ + D-Xylulose 5-phosphate  (cytosol)
   Genes: WP_067017281.1

92. L-ribulose-phosphate 4-epimerase, EC 5.1.3.4
   L-Ribulose 5-phosphate <-> D-Xylulose 5-phosphate  (cytosol)
   Genes: WP_067015384.1 or WP_067018322.1

93. L-xylulokinase, EC 2.7.1.53
   ATP + L-Xylulose -> ADP + H+ + L-Xylulose 5-phosphate  (cytosol)
   Genes: WP_067018320.1

94. L-xylulose 5-phosphate 3-epimerase, EC 5.1.3.22
   L-Xylulose 5-phosphate -> L-Ribulose 5-phosphate  (cytosol)
   Genes: WP_067018322.1 or WP_067018553.1

95. Gamma-glutamyl-gamma aminobutyric acid dehydrogenase, EC 1.2.1.-
   Gamma-glutamyl-gamma-butyraldehyde + H2O + NADP+ <-> Gamma-glutamyl-gamma aminobutyric acid + 2 H+ + NADPH  (cytosol)
   Genes: WP_067016805.1

96. Gamma-glutamyl-gamma-aminobutyric acid hydrolase, EC 3.5.1.94
   Gamma-glutamyl-gamma aminobutyric acid + H2O -> 4-Aminobutanoate + L-Glutamate  (cytosol)

97. Gamma glutamyl putrescine synthase, EC 6.3.1.11
   ATP + L-Glutamate + Putrescine -> ADP + Gamma-glutamyl-putrescine + H+ + Phosphate  (cytosol)
   Genes: WP_067019048.1

98. Gamma glutamyl putrescine oxidase
   Gamma-glutamyl-putrescine + H2O + O2 -> Gamma-glutamyl-gamma-butyraldehyde + Hydrogen peroxide + Ammonium  (cytosol)
   Genes: WP_067018436.1

Subsystem: Alternate Carbon Metabolism